A KEGG organism pathway
Organism: Brevundimonas vesicularis (Prokaryotes > Bacteria > Alphaproteobacteria > Brevundimonas)
Genes are placed on KEGG's reference pathway by orthology. The organism may not use every step.

Reaction sequence 1
1. L-Glutamate => N-Acetyl-L-glutamate. Acetyl-CoA + L-Glutamate <=> CoA + N-Acetyl-L-glutamate (R00259, EC 2.3.1.1). Catalysed by glutamate N-acetyltransferase / amino-acid N-acetyltransferase: CEP68_08305.
2. N-Acetyl-L-glutamate => N-Acetyl-L-glutamate 5-phosphate. ATP + N-Acetyl-L-glutamate <=> ADP + N-Acetyl-L-glutamate 5-phosphate (R02649, EC 2.7.2.8). Catalysed by acetylglutamate kinase: argB (CEP68_07725).
3. N-Acetyl-L-glutamate 5-phosphate => N-Acetyl-L-glutamate 5-semialdehyde. N-Acetyl-L-glutamate 5-semialdehyde + Orthophosphate + NADP+ <=> N-Acetyl-L-glutamate 5-phosphate + NADPH + H+ (R03443, EC 1.2.1.38). Catalysed by N-acetyl-gamma-glutamyl-phosphate reductase: argC (CEP68_16875).
4. N-Acetyl-L-glutamate 5-semialdehyde => N-Acetylornithine. N-Acetylornithine + 2-Oxoglutarate <=> N-Acetyl-L-glutamate 5-semialdehyde + L-Glutamate (R02283, EC 2.6.1.11). Catalysed by acetylornithine/N-succinyldiaminopimelate aminotransferase: CEP68_05770.
5. N-Acetylornithine <=> L-Ornithine. N-Acetylornithine + L-Glutamate <=> L-Ornithine + N-Acetyl-L-glutamate (R02282, EC 2.3.1.35). Catalysed by glutamate N-acetyltransferase / amino-acid N-acetyltransferase: CEP68_08305.

Reaction sequence 2
1. Carbamoyl phosphate + L-Ornithine => L-Citrulline. Carbamoyl phosphate + L-Ornithine <=> Orthophosphate + L-Citrulline (R01398, EC 2.1.3.3). Catalysed by ornithine carbamoyltransferase: argF (CEP68_05765).
2. L-Citrulline + L-Aspartate => N-(L-Arginino)succinate. ATP + L-Citrulline + L-Aspartate <=> AMP + Diphosphate + N-(L-Arginino)succinate (R01954, EC 6.3.4.5). Catalysed by argininosuccinate synthase: CEP68_09555.
3. N-(L-Arginino)succinate => L-Arginine + Fumarate. N-(L-Arginino)succinate <=> Fumarate + L-Arginine (R01086, EC 4.3.2.1). Catalysed by argininosuccinate lyase: argH (CEP68_06705).

Reaction sequence 3 (genes listed for only part of it)
1. Ammonia => L-Glutamine. ATP + L-Glutamate + Ammonia <=> ADP + Orthophosphate + L-Glutamine (R00253, EC 6.3.1.2). Catalysed by glutamine synthetase: glnA (CEP68_16745).
2. L-Glutamine => Carbamoyl phosphate. 2 ATP + L-Glutamine + HCO3- + H2O <=> 2 ADP + Orthophosphate + L-Glutamate + Carbamoyl phosphate (R00575, EC 6.3.5.5). Catalysed by carbamoyl-phosphate synthase large subunit: CEP68_04015; carbamoyl-phosphate synthase small subunit: CEP68_11395.
3. Carbamoyl phosphate => L-Citrulline. Reaction R01398 (argF), as in step 1 of reaction sequence 2.
4. L-Citrulline => N-(L-Arginino)succinate. Reaction R01954 (CEP68_09555), as in step 2 of reaction sequence 2.
5. N-(L-Arginino)succinate => L-Arginine. Reaction R01086 (argH), as in step 3 of reaction sequence 2.
6. L-Arginine => CO2 + Ammonia. Reaction R13308. No gene is listed for this step.

Further reactions
  L-Glutamate <=> Ammonia. L-Glutamate + NAD+ + H2O <=> 2-Oxoglutarate + Ammonia + NADH + H+ (R00243, EC 1.4.1.2). Catalysed by glutamate dehydrogenase: CEP68_08280.
  L-Glutamine => Ammonia. L-Glutamine + H2O <=> L-Glutamate + Ammonia (R00256, EC 3.5.1.2, 6.3.5.5). Catalysed by carbamoyl-phosphate synthase large subunit: CEP68_04015; carbamoyl-phosphate synthase small subunit: CEP68_11395; phosphoribosylformylglycinamidine synthase subunit PurQ / glutaminase: CEP68_03885.
  2-Oxoglutarate => L-Glutamate. L-Aspartate + 2-Oxoglutarate <=> Oxaloacetate + L-Glutamate (R00355, EC 2.6.1.1). Catalysed by aspartate aminotransferase: CEP68_15930.

This pathway is Arginine biosynthesis - Brevundimonas vesicularis.
KEGG pathway bvc00220
Class: Metabolism > Amino acid metabolism

Modules complete in this genome
  Ornithine biosynthesis, glutamate => ornithine (M00028)
  Arginine biosynthesis, ornithine => arginine (M00844)
